Organism: Marinobacter mobilis. Proteins placed by automatic annotation (unreviewed entries).

Sub-pathway: CO(2) and NH(3) from urea (urease route)
Step 1 of 1: urease (EC 3.5.1.5). Genes: ureA (SAMN04487960_11619, A0A1H3E3E5), ureB (SAMN04487960_11620, A0A1H3E3P1), ureC (SAMN04487960_11621, A0A1H3E3S1)
  urea + 2 H2O + H(+) = hydrogencarbonate + 2 NH4(+) [RHEA:20557]

Pathway: urea degradation (nitrogen metabolism) in Marinobacter mobilis.
